Reactions with no subsystem in Alkaliphilus oremlandii OhILAs
Subsystem of EMBL GEMs Alkaliphilus oremlandii OhILAs, a genome-scale metabolic model of Alkaliphilus oremlandii OhILAs. It holds 21 reactions and 16 genes.

1. Arsenate reductase (thioredoxin) (ASR2), EC 1.20.4.4
   Arsenate + Reduced thioredoxin => Arsenite + H2O + Oxidized thioredoxin  (cytosol)
   Genes: WP_012160657.1

2. Cystathionine b synthase (CYSTS_2)
   L-Homocysteine + L-Serine => H2O + L Cystathionine  (cytosol)

3. Cystathionine g lyase (CYSTGL_1)
   H2O + L Cystathionine => 2-Oxobutanoate + L-Cysteine + Ammonium  (cytosol)
   Genes: WP_012158933.1

4. Cysteine lyase (nadph) (CYSLY3)
   L-Cysteine + H+ + NADPH => L-Alanine + Hydrogen sulfide + NADP+  (cytosol)
   Genes: WP_012160702.1

5. Biomass reaction (Growth)
   0.000215957 10-Formyltetrahydrofolate + 0.497466 L-Alanine + 0.000215957 S-Adenosyl-L-methionine + 0.286451 L-Arginine + 0.233442 L-Asparagine + 0.233442 L-Aspartate + 52.4155 ATP + 0.00504062 Calcium + 0.00504062 Chloride + 0.000557809 CoA + 9.68419e-05 Co2+ + 0.129292 CTP + 0.000686609 Cu2+ + 0.0886878 L-Cysteine + 0.0253397 DATP + 0.0261638 DCTP + 0.0261638 DGTP + 0.0253397 DTTP + 0.000215957 FAD + 0.00650293 Fe2+ + 0.00756142 Fe3+ + 0.254849 L-Glutamine + 0.254849 L-Glutamate + 0.59329 Glycine + 0.208303 GTP + 47.0666 H2O + 0.0917461 L-Histidine + 0.281354 L-Isoleucine + 0.189029 Potassium + 0.436303 L-Leucine + 0.332324 L-Lysine + 0.148832 L-Methionine + 0.00840103 Magnesium + 0.000215957 5,10-Methylenetetrahydrofolate + 0.000669178 Mn2+ + 9.68419e-05 Menaquinol 8 + 0.00177318 NAD+ + 0.000432883 NADP+ + 0.179414 L-Phenylalanine + 0.214074 L-Proline + 0.000215957 Pyridoxal 5'-phosphate + 0.000215957 Riboflavin + 0.208977 L-Serine + 0.004201 Sulfate + 0.000215957 5,6,7,8-Tetrahydrofolate + 0.000215957 Thiamine diphosphate + 0.245675 L-Threonine + 0.0550478 L-Tryptophan + 0.133541 L-Tyrosine + 0.0968419 Undecaprenyl-diphospho-N-acetylmuramoyl-(N-acetylglucosamine)-L-ala-D-glu-meso-2,6-diaminopimeloyl-D-ala-D-ala + 0.139553 UTP + 0.409798 L-Valine + 0.000330231 Zinc => 52.2462 ADP + 52.2462 H+ + 52.242 Phosphate + 0.749462 Diphosphate  (cytosol)

6. SCYSSL (SCYSSL_1)
   2 Reduced glutathione + S-Sulfo-L-cysteine <=> L-Cysteine + Oxidized glutathione + H+ + Sulfite  (cytosol)

7. 3 hydroxyacyl CoA dehydratase  3 hydroxydodecanoyl CoA (ECOAH5_2)
   (S)-3-Hydroxydodecanoyl-CoA <=> H2O + Trans Dodec 2 enoyl CoA  (cytosol)

8. NAD(P)H-flavin oxidoreductase (FLDO), EC 1.5.1.39
   Reduced FMN + NADP+ => FMN + H+ + NADPH  (cytosol)
   Genes: WP_012158291.1

9. Glutaredoxin reductase (GRXR), EC 1.8.4.2
   Glutaredoxin (oxidized) + 2 Reduced glutathione => Glutaredoxin (reduced) + Oxidized glutathione  (cytosol)
   Genes: WP_012160261.1

10. 3 hydroxyacyl CoA dehydrogenase  acetoacetyl CoA (HACD1_2)
   Acetoacetyl-CoA + H+ + NADH <=> NAD+ + S 3 Hydroxybutyryl CoA  (cytosol)
   Genes: WP_012157973.1

11. 3 hydroxyacyl CoA dehydratase  3 hydroxybutanoyl CoA (ECOAH1_2)
   S 3 Hydroxybutyryl CoA <=> Crotonoyl-CoA + H2O  (cytosol)

12. IMP cyclohydrolase (ICH), EC 3.5.4.10
   5-Formamido-1-(5-phospho-D-ribosyl)imidazole-4-carboxamide => H2O + IMP  (cytosol)
   Genes: WP_012158417.1

13. 3-ketoacyl-CoA thiolase (KAT6), EC 2.3.1.9
   3-Oxotetradecanoyl-CoA + CoA => Acetyl-CoA + Dodecanoyl-CoA (n-C12:0CoA)  (cytosol)

14. Hydroxymethylglutaryl CoA synthase (ir) (HMGCOASi), EC 2.3.3.10
   Acetoacetyl-CoA + Acetyl-CoA + H2O => CoA + H+ + Hydroxymethylglutaryl CoA  (cytosol)

15. Pyruvate synthase (POR_2)
   CoA + Pyruvate + Ferredoxin (oxidized form 4:2) <=> Acetyl-CoA + CO2 + H+ + Ferredoxin (reduced form 4:2)  (cytosol)
   Genes: WP_012158115.1 or WP_012159803.1

16. Ferredoxin : nadp reductase (FRNDPR2r_1)
   H+ + NADH + 2 NADP+ + Ferredoxin (reduced form 4:2) => NAD+ + 2 NADPH + Ferredoxin (oxidized form 4:2)  (cytosol)
   Genes: WP_049753751.1

17. Acetaldehyde:ferredoxin oxidoreductase (AOR_CL)
   Acetaldehyde + H2O + Ferredoxin (oxidized form 4:2) => Acetate + 3 H+ + Ferredoxin (reduced form 4:2)  (cytosol)
   Genes: WP_012159988.1

18. Oxygen Independent coproporphyrinogen-III oxidase (CPPPGOAN2_1)
   2 S-Adenosyl-L-methionine + Coproporphyrinogen III + 2 NADPH + 2 Ferredoxin (oxidized form 4:2) => 2 CO2 + 2 5'-Deoxyadenosine + 2 H+ + 2 L-Methionine + 2 NADP+ + Protoporphyrinogen IX + 2 Ferredoxin (reduced form 4:2)  (cytosol)
   Genes: WP_012159088.1

19. NADH oxidase (NOX), EC 1.6.3.3
   H+ + NADH + O2 => Hydrogen peroxide + NAD+  (cytosol)
   Genes: WP_012158995.1 and WP_041719720.1

20. Phosphoglycerate kinase (PGK_1)
   3-Phospho-D-glyceroyl phosphate + ADP <=> 3-Phospho-D-glycerate + ATP  (cytosol)
   Genes: WP_012158829.1

21. Phosphoglycerate mutase (PGM_1), EC 5.4.2.12
   3-Phospho-D-glycerate <=> D-Glycerate 2-phosphate  (cytosol)
   Genes: WP_012158831.1

Genes: WP_012159988.1, WP_012160657.1, WP_012159088.1, WP_012160702.1, WP_012158933.1, WP_012158291.1, WP_049753751.1, WP_012160261.1, WP_012157973.1, WP_012158417.1, WP_012158995.1, WP_041719720.1, WP_012158829.1, WP_012158831.1, WP_012158115.1, WP_012159803.1